Organism: Calamus simplicifolius
Source: MapMan bin assignment (PLAZA 5.0)

Genes assigned to this bin (1):
- CALSI_Maker00030204

MapMan bin: RNA processing > organelle machinery > RNA modification > C-to-U RNA editing > PPR-type RNA editing factor activities > RNA editing factor (MEF1)
Identifier: 16.11.3.3.4.3
Parent bin: RNA processing > organelle machinery > RNA modification > C-to-U RNA editing > PPR-type RNA editing factor activities
